Sulfur relay system - Desulfovibrio fairfieldensis
KEGG pathway dfi04122
Organism: Desulfovibrio fairfieldensis (Prokaryotes > Bacteria > Thermodesulfobacteriota > Desulfovibrio)
Projected from a reference pathway through KEGG orthologs, so not all of it need apply to this organism.
Class: Genetic Information Processing > Folding, sorting and degradation

## Interactions and regulation (reference wiring, genes placed by orthology)
- AXF13_07560 [iscS] activates AXF13_04310 [tusA].
- AXF13_07560 [iscS] activates AXF13_12505 [moeB].
- AXF13_14715 [thiS] activates AXF13_14695 [thiF].

## Genes
- AXF13_07560: cysteine desulfurase NifS [K04487; EC 2.8.1.7]
- AXF13_04310: preprotein translocase subunit TatB [K04085; EC 2.8.1.-]
- AXF13_10625: tRNA-specific 2-thiouridylase [K00566; EC 2.8.1.13]
- AXF13_12340: tRNA(5-methylaminomethyl-2-thiouridylate) methyltransferase [K00566; EC 2.8.1.13]
- AXF13_03300: cyclic pyranopterin phosphate synthase MoaA [K03639; EC 4.1.99.22]
- AXF13_13980: radical SAM protein [K03639; EC 4.1.99.22]
- AXF13_12505: thiamine biosynthesis protein ThiF [K21029; EC 2.7.7.80]
- AXF13_00410: cyclic pyranopterin monophosphate synthase accessory protein [K03637; EC 4.6.1.17]
- AXF13_10120: molybdenum cofactor biosynthesis protein [K03831; EC 2.7.7.75]
- AXF13_14715: thiamine biosynthesis protein ThiS [K03154]
- AXF13_14695: thiamine biosynthesis protein ThiF [K03148; EC 2.7.7.73]
